Glutathione biosynthesis in Dufourea novaeangliae

Class: Sulfur metabolism. Proteins placed by automatic annotation (unreviewed entries).

Sub-pathway: glutathione from L-cysteine and L-glutamate
Step 1 of 2: glutamate--cysteine ligase (EC 6.3.2.2). Genes: WN55_08754 (A0A154NZU7)
  L-cysteine + L-glutamate + ATP = gamma-L-glutamyl-L-cysteine + ADP + phosphate + H(+) [RHEA:13285]
Step 2 of 2: glutathione synthase (EC 6.3.2.3). Genes: WN55_00661 (A0A154NY35), WN55_08581 (A0A154P5J8)
  gamma-L-glutamyl-L-cysteine + glycine + ATP = glutathione + ADP + phosphate + H(+) [RHEA:13557]

Not placed at a step:
Other members. Genes: WN55_01769 (A0A154NXT0)
